# Porphyrin metabolism - Chlorobaculum tepidum
KEGG pathway cte00860
Organism: Chlorobaculum tepidum (Prokaryotes > Bacteria > Chlorobiota > Chlorobaculum)
Genes are placed on KEGG's reference pathway by orthology. The organism may not use every step.
Class: Metabolism > Metabolism of cofactors and vitamins

Cobalamin biosynthesis, cobyrinate a,c-diamide => cobalamin (module M00122, partly present)
Step 1: Cob(II)yrinate a,c diamide => Adenosyl cobyrinate a,c diamide. 2 ATP + 2 Cob(II)yrinate a,c diamide + [Reduced NADPH---hemoprotein reductase] <=> 2 Triphosphate + 2 Adenosyl cobyrinate a,c diamide + [Oxidized NADPH---hemoprotein reductase] (R12184, EC 2.5.1.17). Catalysed by cob(I)alamin adenosyltransferase: btuR (CT0941).
Step 2: Adenosyl cobyrinate a,c diamide => Adenosyl cobyrinate hexaamide. Adenosyl cobyrinate a,c diamide + 4 L-Glutamine + 4 ATP + 4 H2O <=> Adenosyl cobyrinate hexaamide + 4 L-Glutamate + 4 Orthophosphate + 4 ADP (R05225, EC 6.3.5.10). Catalysed by adenosylcobyric acid synthase: cbiP (CT0938).
Step 3: Adenosyl cobyrinate hexaamide => Adenosyl cobinamide. ATP + Adenosyl cobyrinate hexaamide + (R)-1-Aminopropan-2-ol <=> ADP + Orthophosphate + Adenosyl cobinamide (R07302, EC 6.3.1.10). Catalysed by adenosylcobinamide-phosphate synthase: cobD (CT0940).
Step 4: Adenosyl cobinamide => Adenosyl cobinamide phosphate. Adenosyl cobinamide + ATP <=> Adenosyl cobinamide phosphate + ADP (R05221, EC 2.7.1.156). Catalysed by adenosylcobinamide kinase / adenosylcobinamide-phosphate guanylyltransferase: cobP (CT0945). Alternatively: Adenosyl cobinamide + GTP <=> Adenosyl cobinamide phosphate + GDP (R06558, EC 2.7.1.156). Catalysed by adenosylcobinamide kinase / adenosylcobinamide-phosphate guanylyltransferase: cobP.
Alternative to steps 3-4: Adenosyl cobyrinate hexaamide => Adenosyl cobinamide phosphate. Adenosyl cobyrinate hexaamide + D-1-Aminopropan-2-ol O-phosphate + ATP <=> Adenosyl cobinamide phosphate + ADP + Orthophosphate (R06529, EC 6.3.1.10). Catalysed by adenosylcobinamide-phosphate synthase: cobD.
Step 5: Adenosyl cobinamide phosphate => Adenosine-GDP-cobinamide. Adenosyl cobinamide phosphate + GTP <=> Adenosine-GDP-cobinamide + Diphosphate (R05222, EC 2.7.7.62). Catalysed by adenosylcobinamide kinase / adenosylcobinamide-phosphate guanylyltransferase: cobP.
Step 6: New starting compound: Dimethylbenzimidazole => N1-(5-Phospho-alpha-D-ribosyl)-5,6-dimethylbenzimidazole. Nicotinate D-ribonucleotide + Dimethylbenzimidazole <=> Nicotinate + N1-(5-Phospho-alpha-D-ribosyl)-5,6-dimethylbenzimidazole + H+ (R04148, EC 2.4.2.21). Catalysed by nicotinate-nucleotide--dimethylbenzimidazole phosphoribosyltransferase: cobT (CT0946).
Step 7: N1-(5-Phospho-alpha-D-ribosyl)-5,6-dimethylbenzimidazole => alpha-Ribazole. Reaction R04594. No gene is listed for this step.
Step 8: Adenosine-GDP-cobinamide + alpha-Ribazole => Cobamide coenzyme. Cobamide coenzyme + GMP <=> Adenosine-GDP-cobinamide + alpha-Ribazole (R05223, EC 2.7.8.26). Catalysed by adenosylcobinamide-GDP ribazoletransferase: cobS (CT0948).

Heme biosynthesis, plants and bacteria, glutamate => heme (module M00121, partly present)
Step 1: L-Glutamate => L-Glutamyl-tRNA(Glu). tRNA(Glu) + L-Glutamate + ATP <=> L-Glutamyl-tRNA(Glu) + Diphosphate + AMP (R05578, EC 6.1.1.17). Catalysed by glutamyl-tRNA synthetase: gltX (CT0299).
Step 2: L-Glutamyl-tRNA(Glu) => (S)-4-Amino-5-oxopentanoate. L-Glutamyl-tRNA(Glu) + NADPH + H+ <=> (S)-4-Amino-5-oxopentanoate + tRNA(Glu) + NADP+ (R04109, EC 1.2.1.70). Catalysed by glutamyl-tRNA reductase: hemA (CT1426).
Step 3: (S)-4-Amino-5-oxopentanoate => 5-Aminolevulinate. 5-Aminolevulinate <=> (S)-4-Amino-5-oxopentanoate (R02272, EC 5.4.3.8). Catalysed by glutamate-1-semialdehyde 2,1-aminomutase: hemL (CT2099).
Step 4: 5-Aminolevulinate => Porphobilinogen. 2 5-Aminolevulinate <=> Porphobilinogen + 2 H2O (R00036, EC 4.2.1.24). Catalysed by porphobilinogen synthase: hemB (CT1431).
Step 5: Porphobilinogen => Hydroxymethylbilane. 4 Porphobilinogen + H2O <=> Hydroxymethylbilane + 4 Ammonia (R00084, EC 2.5.1.61). Catalysed by hydroxymethylbilane synthase: hemC (CT1427).
Step 6: Hydroxymethylbilane => Uroporphyrinogen III. Hydroxymethylbilane <=> Uroporphyrinogen III + H2O (R03165, EC 4.2.1.75). Catalysed by uroporphyrinogen-III synthase: hemD (CT1428); uroporphyrinogen III methyltransferase / synthase: CT2238.
Step 7: Uroporphyrinogen III => Coproporphyrinogen III. Uroporphyrinogen III <=> Coproporphyrinogen III + 4 CO2 (R03197, EC 4.1.1.37). Catalysed by uroporphyrinogen decarboxylase: hemE (CT2039).
Step 8: Coproporphyrinogen III => Protoporphyrinogen IX. Coproporphyrinogen III + 2 S-Adenosyl-L-methionine <=> Protoporphyrinogen IX + 2 CO2 + 2 L-Methionine + 2 5'-Deoxyadenosine (R06895, EC 1.3.98.3). Catalysed by oxygen-independent coproporphyrinogen III oxidase: hemN (CT0372).
Step 9: Protoporphyrinogen IX => Protoporphyrin. Reaction R03222 or R09489 or R12605. No gene is listed for this step.
Step 10: Protoporphyrin => Heme. Reaction R00310. No gene is listed for this step.

Siroheme biosynthesis, glutamyl-tRNA => siroheme (module M00846, partly present)
Step 1: L-Glutamyl-tRNA(Glu) => (S)-4-Amino-5-oxopentanoate. Reaction R04109 (hemA), as in step 2 of module M00121.
Step 2: (S)-4-Amino-5-oxopentanoate => 5-Aminolevulinate. Reaction R02272 (hemL), as in step 3 of module M00121.
Step 3: 5-Aminolevulinate => Porphobilinogen. Reaction R00036 (hemB), as in step 4 of module M00121.
Step 4: Porphobilinogen => Hydroxymethylbilane. Reaction R00084 (hemC), as in step 5 of module M00121.
Step 5: Hydroxymethylbilane => Uroporphyrinogen III. Reaction R03165 (hemD, CT2238), as in step 6 of module M00121.
Step 6: Uroporphyrinogen III => Precorrin 2. 2 S-Adenosyl-L-methionine + Uroporphyrinogen III <=> 2 S-Adenosyl-L-homocysteine + Precorrin 2 (R03194, EC 2.1.1.107). Catalysed by uroporphyrin-III C-methyltransferase: CT1763, cobA (CT0390); uroporphyrinogen III methyltransferase / synthase: CT2238.
Step 7: Precorrin 2 => Sirohydrochlorin. Precorrin 2 + NAD+ <=> Sirohydrochlorin + NADH + H+ (R03947, EC 1.3.1.76). Catalysed by precorrin-2 dehydrogenase: CT2239.
Step 8: Sirohydrochlorin => Siroheme. Reaction R02864. No gene is listed for this step.

Further reactions
Sirohydrochlorin => Cobalt-sirohydrochlorin. Sirohydrochlorin + Cobalt ion <=> Cobalt-sirohydrochlorin + 2 H+ (R05807, EC 4.99.1.3). Catalysed by sirohydrochlorin cobaltochelatase: CT0389.
Cobalt-sirohydrochlorin => Cobalt-factor III. Cobalt-sirohydrochlorin + S-Adenosyl-L-methionine <=> Cobalt-factor III + S-Adenosyl-L-homocysteine (R05808, EC 2.1.1.151). Catalysed by precorrin-2/cobalt-factor-2 C20-methyltransferase: cbiL (CT0388).
Cobalt-precorrin 5B => Cobalt-precorrin 6. Cobalt-precorrin 5B + S-Adenosyl-L-methionine <=> Cobalt-precorrin 6 + S-Adenosyl-L-homocysteine (R07773, EC 2.1.1.195). Catalysed by cobalt-precorrin-5B (C1)-methyltransferase: cbiDJ (CT0384).
Cobalt-dihydro-precorrin 6 => Cobalt-precorrin 7. Cobalt-dihydro-precorrin 6 + S-Adenosyl-L-methionine <=> Cobalt-precorrin 7 + S-Adenosyl-L-homocysteine + CO2 (R07774, EC 2.1.1.196). Catalysed by precorrin-6B C5,15-methyltransferase / cobalt-precorrin-6B C5,C15-methyltransferase: cbiET (CT0386).
Cobalt-precorrin 7 => Cobalt-precorrin 8. Cobalt-precorrin 7 + S-Adenosyl-L-methionine <=> Cobalt-precorrin 8 + S-Adenosyl-L-homocysteine (R07775, EC 2.1.1.289). Catalysed by precorrin-6B C5,15-methyltransferase / cobalt-precorrin-6B C5,C15-methyltransferase: cbiET.
Cobyrinate => Cob(II)yrinate a,c diamide. Cobyrinate + 2 L-Glutamine + 2 ATP + 2 H2O <=> Cob(II)yrinate a,c diamide + 2 L-Glutamate + 2 ADP + 2 Orthophosphate (R05815, EC 6.3.5.11). Catalysed by cobyrinic acid a,c-diamide synthase: cbiA-1 (CT0929), dsrN (CT2251).
Precorrin 2 => Precorrin 3A. S-Adenosyl-L-methionine + Precorrin 2 <=> S-Adenosyl-L-homocysteine + Precorrin 3A + H+ (R03948, EC 2.1.1.130). Catalysed by precorrin-2/cobalt-factor-2 C20-methyltransferase: cbiL.
Precorrin 6Y => Precorrin 8X. 2 S-Adenosyl-L-methionine + Precorrin 6Y <=> 2 S-Adenosyl-L-homocysteine + Precorrin 8X + CO2 (R05149, EC 2.1.1.132). Catalysed by precorrin-6B C5,15-methyltransferase / cobalt-precorrin-6B C5,C15-methyltransferase: cbiET.
Hydrogenobyrinate => Hydrogenobyrinate a,c diamide. Hydrogenobyrinate + 2 L-Glutamine + 2 ATP + 2 H2O <=> Hydrogenobyrinate a,c diamide + 2 Orthophosphate + 2 L-Glutamate + 2 ADP (R05224, EC 6.3.5.9). Catalysed by cobyrinic acid a,c-diamide synthase: cbiA-1, dsrN.
Hydrogenobyrinate a,c diamide => Cob(II)yrinate a,c diamide. Hydrogenobyrinate a,c diamide + Cobalt ion + ATP + H2O <=> Cob(II)yrinate a,c diamide + Orthophosphate + ADP + H+ (R05227, EC 6.6.1.2). Catalysed by cobaltochelatase CobN: CT0418, CT0422.
Cob(I)yrinate a,c diamide => Adenosyl cobyrinate a,c diamide. Cob(I)yrinate a,c diamide + ATP <=> Adenosyl cobyrinate a,c diamide + Triphosphate (R05220, EC 2.5.1.17). Catalysed by cob(I)alamin adenosyltransferase: btuR.
Uroporphyrinogen I => Coproporphyrinogen I. Uroporphyrinogen I <=> Coproporphyrinogen I + 4 CO2 (R04972, EC 4.1.1.37). Catalysed by uroporphyrinogen decarboxylase: hemE.
Protoporphyrin => Magnesium protoporphyrin. ATP + Protoporphyrin + Magnesium cation + H2O <=> ADP + Orthophosphate + Magnesium protoporphyrin + 2 H+ (R03877, EC 6.6.1.1). Catalysed by magnesium chelatase subunit H: bchH-3 (CT1295), CT1955, bchH-1 (CT1957); magnesium chelatase subunit D: bchD (CT1296), CT0420; magnesium chelatase subunit I: bchI (CT1297), CT0421.
Magnesium protoporphyrin => Magnesium protoporphyrin monomethyl ester. S-Adenosyl-L-methionine + Magnesium protoporphyrin <=> S-Adenosyl-L-homocysteine + Magnesium protoporphyrin monomethyl ester (R04237, EC 2.1.1.11). Catalysed by magnesium-protoporphyrin O-methyltransferase: bchM (CT1958).
Divinylprotochlorophyllide => Protochlorophyllide. Divinylprotochlorophyllide + 2 H+ <=> Protochlorophyllide (R06271). Catalysed by divinyl protochlorophyllide a 8-vinyl-reductase: bchJ (CT2014).
Chlorophyllide => Chlorophyll a. Chlorophyllide + Phytyl diphosphate <=> Chlorophyll a + Diphosphate (R06284, EC 2.5.1.62). Catalysed by chlorophyll/bacteriochlorophyll a synthase: chlG (CT1270), bchG (CT1610).
Chlorophyllide => 3-Vinylbacteriochlorophyllide a. Chlorophyllide + 2 Reduced ferredoxin + ATP + H2O + 2 H+ <=> 3-Vinylbacteriochlorophyllide a + 2 Oxidized ferredoxin + ADP + Orthophosphate (R09053, EC 1.3.7.15). Catalysed by 3,8-divinyl chlorophyllide a/chlorophyllide a reductase subunit X: bchX (CT1423); 3,8-divinyl chlorophyllide a/chlorophyllide a reductase subunit Y: bchY (CT1826); 3,8-divinyl chlorophyllide a/chlorophyllide a reductase subunit Z: bchZ (CT2125).
3-Vinylbacteriochlorophyllide a => 3-Hydroxyethylbacteriochlorophyllide a. 3-Vinylbacteriochlorophyllide a + H2O <=> 3-Hydroxyethylbacteriochlorophyllide a (R09054, EC 4.2.1.165). Catalysed by 3-vinyl bacteriochlorophyllide hydratase: bchF (CT1421).
3-Hydroxyethylbacteriochlorophyllide a => Bacteriochlorophyllide a. 3-Hydroxyethylbacteriochlorophyllide a + NAD+ <=> Bacteriochlorophyllide a + NADH + H+ (R09055, EC 1.1.1.396). Catalysed by bacteriochlorophyllide a dehydrogenase: bchC (CT1422).
Bacteriochlorophyllide b => Geranylgeranyl bacteriochlorophyllide b. Bacteriochlorophyllide b + Geranylgeranyl diphosphate <=> Geranylgeranyl bacteriochlorophyllide b + Diphosphate (R11517, EC 2.5.1.133). Catalysed by chlorophyll/bacteriochlorophyll a synthase: chlG, bchG.
Geranylgeranyl bacteriochlorophyllide b => Bacteriochlorophyll b. Geranylgeranyl bacteriochlorophyllide b + 3 NADPH + 3 H+ <=> Bacteriochlorophyll b + 3 NADP+ (R11518, EC 1.3.1.111). Catalysed by geranylgeranyl diphosphate/geranylgeranyl-bacteriochlorophyllide a reductase: bchP (CT2256).
Bacteriochlorophyllide a => Geranylgeranyl bacteriochlorophyllide a. Geranylgeranyl diphosphate + Bacteriochlorophyllide a <=> Geranylgeranyl bacteriochlorophyllide a + Diphosphate (R11514, EC 2.5.1.133). Catalysed by chlorophyll/bacteriochlorophyll a synthase: chlG, bchG.
Geranylgeranyl bacteriochlorophyllide a => Bacteriochlorophyll a. Bacteriochlorophyll a + 3 NADP+ <=> Geranylgeranyl bacteriochlorophyllide a + 3 NADPH + 3 H+ (R11226, EC 1.3.1.111). Catalysed by geranylgeranyl diphosphate/geranylgeranyl-bacteriochlorophyllide a reductase: bchP.
Chlorophyllide => 3-Hydroxyethylchlorophyllide a. Chlorophyllide + H2O <=> 3-Hydroxyethylchlorophyllide a (R09059, EC 4.2.1.165). Catalysed by 3-vinyl bacteriochlorophyllide hydratase: bchF.
3-Hydroxyethylchlorophyllide a => 3-Hydroxyethylbacteriochlorophyllide a. 3-Hydroxyethylchlorophyllide a + 2 Reduced ferredoxin + ATP + H2O + 2 H+ <=> 3-Hydroxyethylbacteriochlorophyllide a + 2 Oxidized ferredoxin + ADP + Orthophosphate (R09060, EC 1.3.7.15). Catalysed by 3,8-divinyl chlorophyllide a/chlorophyllide a reductase subunit X: bchX; 3,8-divinyl chlorophyllide a/chlorophyllide a reductase subunit Y: bchY; 3,8-divinyl chlorophyllide a/chlorophyllide a reductase subunit Z: bchZ.
Chlorophyllide => 8-Ethyl-12-methyl-3-vinylbacteriochlorophyllide d. Chlorophyllide + H2O <=> 8-Ethyl-12-methyl-3-vinylbacteriochlorophyllide d + Methanol + CO2 (R09061, EC 3.1.1.100). Catalysed by chlorophyllide a hydrolase: CT1077.
8-Ethyl-12-methyl-3-vinylbacteriochlorophyllide d => 8,12-Diethyl-3-vinylbacteriochlorophyllide d. 8-Ethyl-12-methyl-3-vinylbacteriochlorophyllide d + S-Adenosyl-L-methionine <=> 8,12-Diethyl-3-vinylbacteriochlorophyllide d + S-Adenosyl-L-homocysteine (R11507, EC 2.1.1.331). Catalysed by bacteriochlorophyllide d C-12(1)-methyltransferase: CT1320.
8,12-Diethyl-3-vinylbacteriochlorophyllide d => 12-Ethyl-8-propyl-3-vinylbacteriochlorophyllide d. 8,12-Diethyl-3-vinylbacteriochlorophyllide d + S-Adenosyl-L-methionine <=> 12-Ethyl-8-propyl-3-vinylbacteriochlorophyllide d + S-Adenosyl-L-homocysteine (R11508, EC 2.1.1.332). Catalysed by bacteriochlorophyllide d C-8(2)-methyltransferase: bchQ (CT1777).
12-Ethyl-8-propyl-3-vinylbacteriochlorophyllide d => 12-Ethyl-8-isobutyl-3-vinylbacteriochlorophyllide d. 12-Ethyl-8-propyl-3-vinylbacteriochlorophyllide d + S-Adenosyl-L-methionine <=> 12-Ethyl-8-isobutyl-3-vinylbacteriochlorophyllide d + S-Adenosyl-L-homocysteine (R11509, EC 2.1.1.332). Catalysed by bacteriochlorophyllide d C-8(2)-methyltransferase: bchQ.
Links 12-Ethyl-8-isobutyl-3-vinylbacteriochlorophyllide d and 12-Ethyl-8-isobutylbacteriochlorophyllide d. 12-Ethyl-8-isobutyl-3-vinylbacteriochlorophyllide d + H2O <=> 12-Ethyl-8-isobutylbacteriochlorophyllide d (R11513, EC 4.2.1.169). Catalysed by 3-vinyl bacteriochlorophyllide hydratase: CT1776.
Links 12-Ethyl-8-propyl-3-vinylbacteriochlorophyllide d and 12-Ethyl-8-propylbacteriochlorophyllide d. 12-Ethyl-8-propyl-3-vinylbacteriochlorophyllide d + H2O <=> 12-Ethyl-8-propylbacteriochlorophyllide d (R11512, EC 4.2.1.169). Catalysed by 3-vinyl bacteriochlorophyllide hydratase: CT1776.
Links 8,12-Diethyl-3-vinylbacteriochlorophyllide d and 8,12-Diethylbacteriochlorophyllide d. 8,12-Diethyl-3-vinylbacteriochlorophyllide d + H2O <=> 8,12-Diethylbacteriochlorophyllide d (R11511, EC 4.2.1.169). Catalysed by 3-vinyl bacteriochlorophyllide hydratase: CT1776.
Links 8-Ethyl-12-methyl-3-vinylbacteriochlorophyllide d and 8-Ethyl-12-methylbacteriochlorophyllide d. 8-Ethyl-12-methyl-3-vinylbacteriochlorophyllide d + H2O <=> 8-Ethyl-12-methylbacteriochlorophyllide d (R11510, EC 4.2.1.169). Catalysed by 3-vinyl bacteriochlorophyllide hydratase: CT1776.
Chlorophyllide b => Chlorophyll b. Chlorophyllide b + Phytyl diphosphate <=> Chlorophyll b + Diphosphate (R09067, EC 2.5.1.62). Catalysed by chlorophyll/bacteriochlorophyll a synthase: chlG, bchG.
Protochlorophyllide => Chlorophyllide. Chlorophyllide + Oxidized ferredoxin + 2 ADP + 2 Orthophosphate <=> Protochlorophyllide + Reduced ferredoxin + 2 ATP + 2 H2O (R06282, EC 1.3.7.7). Catalysed by light-independent protochlorophyllide reductase subunit L: chlL (CT2150); light-independent protochlorophyllide reductase subunit N: bchN (CT2152); light-independent protochlorophyllide reductase subunit B: bchB (CT2151).
Divinyl chlorophyllide a => Chlorophyllide. Divinyl chlorophyllide a + NADPH + H+ <=> Chlorophyllide + NADP+ (R06272, EC 1.3.1.75). Catalysed by divinyl chlorophyllide a 8-vinyl-reductase: CT1063.
Divinylprotochlorophyllide => Protochlorophyllide. Divinylprotochlorophyllide + NADPH + H+ <=> Protochlorophyllide + NADP+ (R06896, EC 1.3.1.75). Catalysed by divinyl chlorophyllide a 8-vinyl-reductase: CT1063.
13(1)-Oxo-magnesium-protoporphyrin IX 13-monomethyl ester => Divinylprotochlorophyllide. 13(1)-Oxo-magnesium-protoporphyrin IX 13-monomethyl ester + S-Adenosyl-L-methionine <=> Divinylprotochlorophyllide + 5'-Deoxyadenosine + L-Methionine (R06270, EC 1.21.98.3). Catalysed by anaerobic magnesium-protoporphyrin IX monomethyl ester cyclase: bchE (CT1959).
13(1)-Hydroxy-magnesium-protoporphyrin IX 13-monomethyl ester => 13(1)-Oxo-magnesium-protoporphyrin IX 13-monomethyl ester. 13(1)-Hydroxy-magnesium-protoporphyrin IX 13-monomethyl ester + S-Adenosyl-L-methionine <=> 13(1)-Oxo-magnesium-protoporphyrin IX 13-monomethyl ester + 5'-Deoxyadenosine + L-Methionine (R06269, EC 1.21.98.3). Catalysed by anaerobic magnesium-protoporphyrin IX monomethyl ester cyclase: bchE.
Magnesium protoporphyrin monomethyl ester => 13(1)-Hydroxy-magnesium-protoporphyrin IX 13-monomethyl ester. Magnesium protoporphyrin monomethyl ester + S-Adenosyl-L-methionine + H2O <=> 13(1)-Hydroxy-magnesium-protoporphyrin IX 13-monomethyl ester + 5'-Deoxyadenosine + L-Methionine (R06268, EC 1.21.98.3). Catalysed by anaerobic magnesium-protoporphyrin IX monomethyl ester cyclase: bchE.
Fe2+ => Fe3+. Oxygen + 4 Fe2+ + 4 H+ <=> 4 Fe3+ + 2 H2O (R00078, EC 1.16.3.1). Catalysed by bacterioferritin: CT1328.
Cobamide coenzyme => Adenosyl cobinamide phosphate. Cobamide coenzyme + H2O <=> Adenosyl cobinamide phosphate + alpha-Ribazole (R12857). Catalysed by adenosylcobalamin phosphodiesterase: CT0944.
Cob(I)alamin => Cobamide coenzyme. ATP + Cob(I)alamin <=> Triphosphate + Cobamide coenzyme (R01492, EC 2.5.1.17). Catalysed by cob(I)alamin adenosyltransferase: btuR.
Cobinamide => Adenosyl cobinamide. ATP + Cobinamide <=> Triphosphate + Adenosyl cobinamide (R07268, EC 2.5.1.17). Catalysed by cob(I)alamin adenosyltransferase: btuR.
Links Bacteriochlorophyllide d and Bacteriochlorophyllide c. Bacteriochlorophyllide d + S-Adenosyl-L-methionine <=> Bacteriochlorophyllide c + S-Adenosyl-L-homocysteine (R09063, EC 2.1.1.333). Catalysed by bacteriochlorophyllide d C-20 methyltransferase: CT0028.
Bacteriochlorophyllide c => Bacteriochlorophyll c. Bacteriochlorophyllide c + trans,trans-Farnesyl diphosphate <=> Bacteriochlorophyll c + Diphosphate (R09064, EC 2.5.1.-). Catalysed by bacteriochlorophyll c synthase: bchK (CT1992).
Links Bacteriochlorophyllide d and Bacteriochlorophyll d. Bacteriochlorophyllide d + trans,trans-Farnesyl diphosphate <=> Bacteriochlorophyll d + Diphosphate (R09065, EC 2.5.1.-). Catalysed by bacteriochlorophyll c synthase: bchK.
